Organism: Azospirillum lipoferum. Proteins placed by automatic annotation (unreviewed entries).

Sub-pathway: menaquinol from 1,4-dihydroxy-2-naphthoate
Step 2 of 2: demethylmenaquinone methyltransferase (EC 2.1.1.163); 2-methoxy-6-polyprenyl-1,4-benzoquinol methylase (EC 2.1.1.201). Genes: ubiE (FZ942_29145, A0A5A9GCU1)
  a 2-demethylmenaquinol + S-adenosyl-L-methionine = a menaquinol + S-adenosyl-L-homocysteine + H(+) [RHEA:42640]
  a 2-methoxy-6-(all-trans-polyprenyl)benzene-1,4-diol + S-adenosyl-L-methionine = a 5-methoxy-2-methyl-3-(all-trans-polyprenyl)benzene-1,4-diol + S-adenosyl-L-homocysteine + H(+) [RHEA:28286]

Pathway: menaquinone biosynthesis (quinol/quinone metabolism) in Azospirillum lipoferum.
